L-leucine biosynthesis in Saccharothrix australiensis

Class: Amino-acid biosynthesis. Proteins placed by automatic annotation (unreviewed entries).

Sub-pathway: L-leucine from 3-methyl-2-oxobutanoate
Step 1 of 4: 2-isopropylmalate synthase (EC 2.3.3.13). Genes: leuA (C8E97_0571, A0A495VRY6)
  3-methyl-2-oxobutanoate + acetyl-CoA + H2O = (2S)-2-isopropylmalate + CoA + H(+) [RHEA:21524]
Step 2 of 4: 3-isopropylmalate dehydratase (EC 4.2.1.33). Genes: leuC (C8E97_5838, A0A495W773), leuD (C8E97_5837, A0A495W8Y3)
  (2R,3S)-3-isopropylmalate = (2S)-2-isopropylmalate [RHEA:32287]
Step 3 of 4: 3-isopropylmalate dehydrogenase (EC 1.1.1.85). Genes: leuB (C8E97_5851, A0A495W8Q4)
  (2R,3S)-3-isopropylmalate + NAD(+) = 4-methyl-2-oxopentanoate + CO2 + NADH [RHEA:32271]
Step 4 of 4: branched-chain-amino-acid transaminase (EC 2.6.1.42). Genes: C8E97_1823 (A0A495VVQ2)
  L-leucine + 2-oxoglutarate = 4-methyl-2-oxopentanoate + L-glutamate [RHEA:18321]
  L-isoleucine + 2-oxoglutarate = (S)-3-methyl-2-oxopentanoate + L-glutamate [RHEA:24801]
  L-valine + 2-oxoglutarate = 3-methyl-2-oxobutanoate + L-glutamate [RHEA:24813]
